MapMan bin: Cell cycle organisation > mitosis and meiosis > meiotic recombination > meiotic double strand break initiation > accessory protein (PRD1/MEI1)
Species: Brassica oleracea
Database: MapMan bin assignment (PLAZA 5.0)
Identifier: 13.3.5.2.2
Parent bin: Cell cycle organisation > mitosis and meiosis > meiotic recombination > meiotic double strand break initiation

Genes assigned to this bin (1):
- BolC3t15845H
